Lipoprotein biosynthesis (signal peptide cleavage) in Asticcacaulis excentricus CB 48

Class: Protein modification. Proteins placed by automatic annotation (unreviewed entries).

Other members. Genes: lspA (Astex_3466, E8RUC7)
